Glycosaminoglycan degradation - Poecilia reticulata (guppy)
KEGG pathway pret00531
Organism: Poecilia reticulata (guppy) (Eukaryotes > Animals > Fishes > other Teleostei)
Genes are placed on KEGG's reference pathway by orthology. The organism may not use every step.
Class: Metabolism > Glycan biosynthesis and metabolism

## Heparan sulfate degradation (module M00078, complete in this genome)
(1) Heparan sulfate <=> (GlcA)2 (GlcN)1 (GlcNAc)1 (LIdoA)1 (S)4. Heparan sulfate + H2O <=> Heparan sulfate + G13034 (R07811, EC 3.2.1.166, 3.2.1.-). Catalysed by heparanase: hpse (103473150); heparanase 2: hpse2 (103476909).
(2) (GlcA)2 (GlcN)1 (GlcNAc)1 (LIdoA)1 (S)4 => (GlcA)2 (GlcN)1 (GlcNAc)1 (LIdoA)1 (S)3. G13034 + H2O <=> G13035 + Sulfate (R07812, EC 3.1.6.13). Catalysed by iduronate 2-sulfatase: ids (103471071).
(3) (GlcA)2 (GlcN)1 (GlcNAc)1 (LIdoA)1 (S)3 => (GlcA)2 (GlcN)1 (GlcNAc)1 (S)3. G13035 + H2O <=> G13036 + L-Iduronic acid (R07813, EC 3.2.1.76). Catalysed by L-iduronidase: idua (103469719).
(4) (GlcA)2 (GlcN)1 (GlcNAc)1 (S)3 => (GlcA)2 (GlcN)1 (GlcNAc)1 (S)2. G13036 + H2O <=> G13037 + Sulfate (R07814, EC 3.10.1.1). Catalysed by N-sulfoglucosamine sulfohydrolase: sgsh (103465890).
(5) (GlcA)2 (GlcN)1 (GlcNAc)1 (S)2 => (GlcA)2 (GlcNAc)2 (S)2. Acetyl-CoA + G13037 <=> CoA + G13038 (R07815, EC 2.3.1.78). Catalysed by heparan-alpha-glucosaminide N-acetyltransferase: hgsnat (103469275), 103477188.
(6) (GlcA)2 (GlcNAc)2 (S)2 => (GlcA)2 (GlcNAc)1 (S)2. G13038 + H2O <=> G13039 + N-Acetyl-D-glucosamine (R07816, EC 3.2.1.50). Catalysed by alpha-N-acetylglucosaminidase: naglu (103482183).
(7) (GlcA)2 (GlcNAc)1 (S)2 => (GlcA)2 (GlcNAc)1 (S)1. Reaction R07817. No gene is listed for this step.
(8) (GlcA)2 (GlcNAc)1 (S)1 => (GlcA)1 (GlcNAc)1 (S)1. G13040 + H2O <=> G09660 + D-Glucuronate (R07818, EC 3.2.1.31). Catalysed by beta-glucuronidase: gusb (103476056).
(9) (GlcA)1 (GlcNAc)1 (S)1 => (GlcA)1 (GlcNAc)1. G09660 + H2O <=> G02632 + Sulfate (R07819, EC 3.1.6.14). Catalysed by N-acetylglucosamine-6-sulfatase: gnsa (103459377), gnsb (103473209).

## Keratan sulfate degradation (module M00079, complete in this genome)
(1) Keratan sulfate => (Gal)2 (GlcNAc)2 (S)3. Reaction R07805. No gene is listed for this step.
(2) (Gal)2 (GlcNAc)2 (S)3 => (Gal)2 (GlcNAc)2 (S)2. G01945 + H2O <=> G01977 + Sulfate (R07806, EC 3.1.6.4). Catalysed by N-acetylgalactosamine-6-sulfatase: galns (103462372).
(3) (Gal)2 (GlcNAc)2 (S)2 => (Gal)1 (GlcNAc)2 (S)2. G01977 + H2O <=> G13073 + D-Galactose (R07807, EC 3.2.1.23). Catalysed by beta-galactosidase: glb1 (103466289).
(4) (Gal)1 (GlcNAc)2 (S)2 => (Gal)1 (GlcNAc)2 (S)1. G13073 + H2O <=> G13074 + Sulfate (R07808, EC 3.1.6.14). Catalysed by N-acetylglucosamine-6-sulfatase: gnsa, gnsb.
(5) (Gal)1 (GlcNAc)2 (S)1 => (Gal)1 (GlcNAc)1 (S)1. G13074 + H2O <=> G01391 + N-Acetyl-D-glucosamine (R07809, EC 3.2.1.52). Catalysed by hexosaminidase: hexa (103466557), hexb (103473372).
* Alternative to steps 4-5: (Gal)1 (GlcNAc)2 (S)2 => (Gal)1 (GlcNAc)1 (S)1. G13073 + H2O <=> G01391 + N-Acetyl-D-glucosamine 6-sulfate (R07810, EC 3.2.1.52). Catalysed by hexosaminidase: hexa, hexb.

## Dermatan sulfate degradation (module M00076, complete in this genome)
(1) Dermatan sulfate => (GalNAc)2 (GlcA)1 (LIdoA)1 (S)3. Reaction R07820. No gene is listed for this step.
(2) (GalNAc)2 (GlcA)1 (LIdoA)1 (S)3 => (GalNAc)2 (GlcA)1 (LIdoA)1 (S)2. G13041 + H2O <=> G13042 + Sulfate (R07821, EC 3.1.6.13). Catalysed by iduronate 2-sulfatase: ids.
(3) (GalNAc)2 (GlcA)1 (LIdoA)1 (S)2 => (GalNAc)2 (GlcA)1 (S)2. G13042 + H2O <=> G12336 + L-Iduronic acid (R07822, EC 3.2.1.76). Catalysed by L-iduronidase: idua.
(4) (GalNAc)2 (GlcA)1 (S)2 => (GalNAc)2 (GlcA)1 (S)1. G12336 + H2O <=> G13043 + Sulfate (R07823, EC 3.1.6.12). Catalysed by arylsulfatase B: arsb (103473308).
(5) (GalNAc)2 (GlcA)1 (S)1 => DWA-2. G13043 + H2O <=> DWA-2 + N-Acetylgalactosamine (R07824, EC 3.2.1.35). Catalysed by hyaluronoglucosaminidase: spam1 (103460418), hyal4 (103460420), 103460859, 103460860, hyal2a (103464510), hyal1 (103464511), 103464614, 103464615, 103464627, 103465097, 103465101, hyal6 (103465990), 103467131, hyal3 (103473528).

## Further reactions
* (GalNAc)2 (GlcA)1 (S)2 => DWA-2. G12336 + H2O <=> DWA-2 + N-Acetylgalactosamine 4-sulfate (R07825, EC 3.2.1.35). Catalysed by hyaluronoglucosaminidase: spam1, hyal4, 103460859, 103460860, hyal2a, hyal1, 103464614, 103464615, 103464627, 103465097, 103465101, hyal6, 103467131, hyal3.
* Hyaluronic acid => (GlcA)2 (GlcNAc)2. Hyaluronic acid + H2O <=> Hyaluronic acid + G00526 (R10905, EC 3.2.1.35). Catalysed by hyaluronoglucosaminidase: spam1, hyal4, 103460859, 103460860, hyal2a, hyal1, 103464614, 103464615, 103464627, 103465097, 103465101, hyal6, 103467131, hyal3.
* (GlcA)2 (GlcNAc)2 => (GlcA)1 (GlcNAc)2. G00526 + H2O <=> G00711 + D-Glucuronate (R10830, EC 3.2.1.31). Catalysed by beta-glucuronidase: gusb.

## Modules complete in this genome
* Dermatan sulfate degradation (M00076)
* Chondroitin sulfate degradation (M00077)
* Heparan sulfate degradation (M00078)
* Keratan sulfate degradation (M00079)
